A KEGG organism pathway
Organism: Pontibacter actiniarum (Prokaryotes > Bacteria > Bacteroidota > Pontibacter)
The steps and any description are KEGG's general ones. This genome's genes are matched to them by orthology.
Only part of this genome's gene assignments is listed here.

Reaction sequence 1 (genes listed for only part of it):
(1) L-Leucine <=> 4-Methyl-2-oxopentanoate. L-Leucine + 2-Oxoglutarate <=> 4-Methyl-2-oxopentanoate + L-Glutamate (R01090, EC 2.6.1.42). Catalysed by branched-chain amino acid aminotransferase: CA264_00175, CA264_06940, CA264_08520.
(2) 4-Methyl-2-oxopentanoate + Enzyme N6-(lipoyl)lysine => [Dihydrolipoyllysine-residue (2-methylpropanoyl)transferase] S-(3-methylbutanoyl)dihydrolipoyllysine. 4-Methyl-2-oxopentanoate + Thiamin diphosphate <=> 3-Methyl-1-hydroxybutyl-ThPP + CO2 (R07601, EC 1.2.4.4). Catalysed by 2-oxoisovalerate dehydrogenase E1 component: CA264_05710, CA264_18340. Then: 3-Methyl-1-hydroxybutyl-ThPP + Enzyme N6-(lipoyl)lysine <=> [Dihydrolipoyllysine-residue (2-methylpropanoyl)transferase] S-(3-methylbutanoyl)dihydrolipoyllysine + Thiamin diphosphate (R07602, EC 1.2.4.4). Catalysed by 2-oxoisovalerate dehydrogenase E1 component: CA264_05710, CA264_18340.
(3) [Dihydrolipoyllysine-residue (2-methylpropanoyl)transferase] S-(3-methylbutanoyl)dihydrolipoyllysine => 3-Methylbutanoyl-CoA + Enzyme N6-(dihydrolipoyl)lysine. Reaction R04097.
(4) Enzyme N6-(dihydrolipoyl)lysine => Enzyme N6-(lipoyl)lysine. Enzyme N6-(dihydrolipoyl)lysine + NAD+ <=> Enzyme N6-(lipoyl)lysine + NADH + H+ (R07618, EC 1.8.1.4). Catalysed by dihydrolipoyl dehydrogenase: CA264_02165, CA264_18500, CA264_21115.
(5) From the product of step 3: 3-Methylbutanoyl-CoA => 3-Methylcrotonyl-CoA. Reaction R04095.
(6) 3-Methylcrotonyl-CoA => 3-Methylglutaconyl-CoA. ATP + 3-Methylcrotonyl-CoA + HCO3- <=> ADP + Orthophosphate + 3-Methylglutaconyl-CoA (R04138, EC 6.4.1.4). Catalysed by 3-methylcrotonyl-CoA carboxylase beta subunit: CA264_20625.
(7) 3-Methylglutaconyl-CoA <=> (S)-3-Hydroxy-3-methylglutaryl-CoA. (S)-3-Hydroxy-3-methylglutaryl-CoA <=> 3-Methylglutaconyl-CoA + H2O (R02085, EC 4.2.1.18). Catalysed by methylglutaconyl-CoA hydratase: CA264_10930.
(8) (S)-3-Hydroxy-3-methylglutaryl-CoA => Acetoacetate. (S)-3-Hydroxy-3-methylglutaryl-CoA <=> Acetyl-CoA + Acetoacetate (R01360, EC 4.1.3.4). Catalysed by hydroxymethylglutaryl-CoA lyase: CA264_09230.

Reaction sequence 2:
(1) Propanoyl-CoA => (S)-Methylmalonyl-CoA. ATP + Propanoyl-CoA + HCO3- <=> ADP + Orthophosphate + (S)-Methylmalonyl-CoA (R01859, EC 6.4.1.3). Catalysed by propionyl-CoA carboxylase beta subunit: CA264_13085.
(2) (S)-Methylmalonyl-CoA <=> (R)-Methylmalonyl-CoA. (R)-Methylmalonyl-CoA <=> (S)-Methylmalonyl-CoA (R02765, EC 5.1.99.1). Catalysed by methylmalonyl-CoA/ethylmalonyl-CoA epimerase: CA264_11050.
(3) (R)-Methylmalonyl-CoA <=> Succinyl-CoA (R00833, EC 5.4.99.2). Catalysed by methylmalonyl-CoA mutase: CA264_20690, CA264_20695.

Further reactions:
* L-Leucine <=> 4-Methyl-2-oxopentanoate. L-Leucine + H2O + NAD+ <=> 4-Methyl-2-oxopentanoate + Ammonia + NADH + H+ (R01088, EC 1.4.1.9). Catalysed by leucine dehydrogenase: CA264_17760.
* 3-Methyl-2-oxobutanoic acid + Thiamin diphosphate => 2-Methyl-1-hydroxypropyl-ThPP. 3-Methyl-2-oxobutanoic acid + Thiamin diphosphate <=> 2-Methyl-1-hydroxypropyl-ThPP + CO2 (R07599, EC 1.2.4.4). Catalysed by 2-oxoisovalerate dehydrogenase E1 component: CA264_05710, CA264_18340.
* 2-Methyl-1-hydroxypropyl-ThPP + Enzyme N6-(lipoyl)lysine <=> [Dihydrolipoyllysine-residue (2-methylpropanoyl)transferase] S-(2-methylpropanoyl)dihydrolipoyllysine + Thiamin diphosphate (R07600, EC 1.2.4.4). Catalysed by 2-oxoisovalerate dehydrogenase E1 component: CA264_05710, CA264_18340.
* (S)-3-Methyl-2-oxopentanoic acid + Thiamin diphosphate => 2-Methyl-1-hydroxybutyl-ThPP. (S)-3-Methyl-2-oxopentanoic acid + Thiamin diphosphate <=> 2-Methyl-1-hydroxybutyl-ThPP + CO2 (R07603, EC 1.2.4.4). Catalysed by 2-oxoisovalerate dehydrogenase E1 component: CA264_05710, CA264_18340.
* Enzyme N6-(lipoyl)lysine + 2-Methyl-1-hydroxybutyl-ThPP => [Dihydrolipoyllysine-residue (2-methylpropanoyl)transferase] S-(2-methylbutanoyl)dihydrolipoyllysine + Thiamin diphosphate. 2-Methyl-1-hydroxybutyl-ThPP + Enzyme N6-(lipoyl)lysine <=> [Dihydrolipoyllysine-residue (2-methylpropanoyl)transferase] S-(2-methylbutanoyl)dihydrolipoyllysine + Thiamin diphosphate (R07604, EC 1.2.4.4). Catalysed by 2-oxoisovalerate dehydrogenase E1 component: CA264_05710, CA264_18340.
* 2-Methylbut-2-enoyl-CoA => (2S,3S)-3-Hydroxy-2-methylbutanoyl-CoA. (2S,3S)-3-Hydroxy-2-methylbutanoyl-CoA <=> 2-Methylbut-2-enoyl-CoA + H2O (R04204, EC 4.2.1.17). Catalysed by enoyl-CoA hydratase: CA264_00410.
* 2-Methylacetoacetyl-CoA => Propanoyl-CoA + Acetyl-CoA. Propanoyl-CoA + Acetyl-CoA <=> CoA + 2-Methylacetoacetyl-CoA (R00927, EC 2.3.1.16). Catalysed by acetyl-CoA acyltransferase: CA264_15045.
* Acetyl-CoA <=> Acetoacetyl-CoA. 2 Acetyl-CoA <=> CoA + Acetoacetyl-CoA (R00238, EC 2.3.1.16, 2.3.1.9). Catalysed by acetyl-CoA C-acetyltransferase: CA264_11830; acetyl-CoA acyltransferase: CA264_15045.
* 2-Methylprop-2-enoyl-CoA => (S)-3-Hydroxyisobutyryl-CoA. 2-Methylprop-2-enoyl-CoA + H2O <=> (S)-3-Hydroxyisobutyryl-CoA (R04224, EC 4.2.1.17). Catalysed by enoyl-CoA hydratase: CA264_00410.
* (S)-Methylmalonate semialdehyde => Methylmalonate. (S)-Methylmalonate semialdehyde + NAD+ + H2O <=> Methylmalonate + NADH + H+ (R03869, EC 1.2.1.3). Catalysed by aldehyde dehydrogenase (NAD+): CA264_09240, CA264_13495.
* 3-Methylcrotonyl-CoA <=> 3-Hydroxyisovaleryl-CoA. 3-Hydroxyisovaleryl-CoA <=> 3-Methylcrotonyl-CoA + H2O (R04137, EC 4.2.1.17). Catalysed by enoyl-CoA hydratase: CA264_00410.
* Acetoacetate <=> Acetoacetyl-CoA. Succinyl-CoA + Acetoacetate <=> Succinate + Acetoacetyl-CoA (R00410, EC 2.8.3.5). Catalysed by 3-oxoacid CoA-transferase subunit A: CA264_04625; 3-oxoacid CoA-transferase subunit B: CA264_04620.
* L-Valine <=> 3-Methyl-2-oxobutanoic acid. L-Valine + 2-Oxoglutarate <=> 3-Methyl-2-oxobutanoic acid + L-Glutamate (R01214, EC 2.6.1.42). Catalysed by branched-chain amino acid aminotransferase: CA264_00175, CA264_06940, CA264_08520.
* L-Valine <=> 3-Methyl-2-oxobutanoic acid. L-Valine + H2O + NAD+ <=> 3-Methyl-2-oxobutanoic acid + Ammonia + NADH + H+ (R01434, EC 1.4.1.9). Catalysed by leucine dehydrogenase: CA264_17760.
* L-Isoleucine <=> (S)-3-Methyl-2-oxopentanoic acid. L-Isoleucine + 2-Oxoglutarate <=> (S)-3-Methyl-2-oxopentanoic acid + L-Glutamate (R02199, EC 2.6.1.42). Catalysed by branched-chain amino acid aminotransferase: CA264_00175, CA264_06940, CA264_08520.

Name of this pathway: Valine, leucine and isoleucine degradation - Pontibacter actiniarum
KEGG pathway pact00280
Class: Metabolism > Amino acid metabolism
